# Glycerophospholipid metabolism - Cimex lectularius (bed bug)
KEGG pathway clec00564
Organism: Cimex lectularius (bed bug) (Eukaryotes > Animals > Insects > other Insecta)
Genes are placed on KEGG's reference pathway by orthology. The organism may not use every step.
Class: Metabolism > Lipid metabolism

Phosphatidylcholine (PC) biosynthesis, choline => PC (module M00090, complete in this genome)
Step 1: Choline => Choline phosphate. ATP + Choline <=> ADP + Choline phosphate (R01021, EC 2.7.1.32). Catalysed by choline/ethanolamine kinase: 106661366.
Step 2: Choline phosphate => CDP-choline. CTP + Choline phosphate <=> Diphosphate + CDP-choline (R01890, EC 2.7.7.15). Catalysed by choline-phosphate cytidylyltransferase: 106664599.
Step 3: CDP-choline => Phosphatidylcholine. CDP-choline + 1,2-Diacyl-sn-glycerol <=> CMP + Phosphatidylcholine (R01321, EC 2.7.8.2). Catalysed by choline/ethanolamine phosphotransferase: bbc (106670009).

Phosphatidylethanolamine (PE) biosynthesis, ethanolamine => PE (module M00092, complete in this genome)
Step 1: Ethanolamine => Ethanolamine phosphate. ATP + Ethanolamine <=> ADP + Ethanolamine phosphate (R01468, EC 2.7.1.82). Catalysed by ethanolamine kinase: eas (106668949); choline/ethanolamine kinase: 106661366.
Step 2: Ethanolamine phosphate => CDP-ethanolamine. CTP + Ethanolamine phosphate <=> Diphosphate + CDP-ethanolamine (R02038, EC 2.7.7.14). Catalysed by ethanolamine-phosphate cytidylyltransferase: Pect (106663216).
Step 3: CDP-ethanolamine => Phosphatidylethanolamine. CDP-ethanolamine + 1,2-Diacyl-sn-glycerol <=> CMP + Phosphatidylethanolamine (R02057, EC 2.7.8.1). Catalysed by ethanolaminephosphotransferase: 106662320; choline/ethanolamine phosphotransferase: bbc.

Phosphatidylethanolamine (PE) biosynthesis, PA => PS => PE (module M00093, partly present)
Step 1: Phosphatidate => CDP-diacylglycerol. CTP + Phosphatidate <=> Diphosphate + CDP-diacylglycerol (R01799, EC 2.7.7.41). Catalysed by phosphatidate cytidylyltransferase: Cds (106667497).
Step 2: CDP-diacylglycerol => Phosphatidylserine. Reaction R01800. No gene is listed for this step.
Step 3: Phosphatidylserine => Phosphatidylethanolamine. Phosphatidylserine <=> Phosphatidylethanolamine + CO2 (R02055, EC 4.1.1.65). Catalysed by phosphatidylserine decarboxylase: Pisd (106663227).

Further reactions
- Choline => Acetylcholine. Acetyl-CoA + Choline <=> CoA + Acetylcholine (R01023, EC 2.3.1.6). Catalysed by choline O-acetyltransferase: ChAT (106664013).
- Acetylcholine => Choline. Acetylcholine + H2O <=> Choline + Acetate (R01026, EC 3.1.1.7). Catalysed by acetylcholinesterase: 106670290, 106669386, 106664272, 106669436.
- Phosphatidylcholine => Phosphatidate. Phosphatidylcholine + H2O <=> Phosphatidate + Choline (R01310, EC 3.1.4.4). Catalysed by phospholipase D1/2: Pld (106669710); phospholipase D3/4: 106665258.
- Phosphatidate => 1,2-Diacyl-sn-glycerol. Phosphatidate + H2O <=> 1,2-Diacyl-sn-glycerol + Orthophosphate (R02239, EC 3.1.3.4). Catalysed by phospholipid phosphatase: 106670599, 112127769, 112128172, 106670647, 106670648, 106670668, 106668292, 106668328, 106665737, 106665810, 106665811, 106666883, 106664919, 106664966, 106665588, 106663357; phosphatidate phosphatase LPIN: Lpin (106674418).
- 1,2-Diacyl-sn-glycerol => Phosphatidate. ATP + 1,2-Diacyl-sn-glycerol <=> ADP + Phosphatidate (R02240, EC 2.7.1.107). Catalysed by diacylglycerol kinase (ATP): Dgkepsilon (106672386), Dgk (106661484), 106668476, 106669718, rdgA (106667187).
- Phosphatidylcholine => 1-Acyl-sn-glycero-3-phosphocholine. Phosphatidylcholine + H2O <=> 1-Acyl-sn-glycero-3-phosphocholine + Fatty acid (R01315, EC 3.1.1.4). Catalysed by secretory phospholipase A2: 106668546, 106669461, GXIVsPLA2 (106662215), 106664383; phospholipase B1, membrane-associated: 106674241.
- 1-Acyl-sn-glycero-3-phosphocholine => Phosphatidylcholine. Acyl-CoA + 1-Acyl-sn-glycero-3-phosphocholine <=> CoA + Phosphatidylcholine (R01318, EC 2.3.1.23). Catalysed by lysophosphatidylcholine acyltransferase / lyso-PAF acetyltransferase: LPCAT (106665896); lysophospholipid acyltransferase 5: nes (106672696).
- 1-Acyl-sn-glycero-3-phosphocholine => sn-Glycero-3-phosphocholine. 1-Acyl-sn-glycero-3-phosphocholine + H2O <=> sn-Glycero-3-phosphocholine + Fatty acid (R02746, EC 3.1.1.5). Catalysed by lysophospholipase III: 106672571; phospholipase B1, membrane-associated: 106674241; lysophospholipid hydrolase: sws (106667550).
- sn-Glycero-3-phosphocholine => sn-Glycerol 3-phosphate + Choline. sn-Glycero-3-phosphocholine + H2O <=> Choline + sn-Glycerol 3-phosphate (R01030, EC 3.1.4.2). Catalysed by glycerophosphocholine phosphodiesterase GPCPD1: 106672797.
- sn-Glycerol 3-phosphate <=> Glycerone phosphate. sn-Glycerol 3-phosphate + NAD+ <=> Glycerone phosphate + NADH + H+ (R00842, EC 1.1.1.8). Catalysed by glycerol-3-phosphate dehydrogenase (NAD+): Gpdh1 (106664485).
- Glycerone phosphate => Acylglycerone phosphate. Acyl-CoA + Glycerone phosphate <=> CoA + Acylglycerone phosphate (R01013, EC 2.3.1.42). Catalysed by glyceronephosphate O-acyltransferase: Dhap-at (106666885).
- 1-Acyl-sn-glycerol 3-phosphate => Phosphatidate. Phosphatidate + CoA <=> 1-Acyl-sn-glycerol 3-phosphate + Acyl-CoA (R02241, EC 2.3.1.51). Catalysed by lysophosphatidate acyltransferase: Agpat1 (106672308), 106666300, 106666405; lysocardiolipin and lysophospholipid acyltransferase: 106666784; lysophospholipid acyltransferase 1/2: oys (106662234); lysophosphatidic acid acyltransferase / lysophosphatidylinositol acyltransferase: 106662839.
- sn-Glycerol 3-phosphate <=> Glycerone phosphate. sn-Glycerol 3-phosphate + FAD <=> Glycerone phosphate + FADH2 (R00848, EC 1.1.5.3). Catalysed by glycerol-3-phosphate dehydrogenase: Gpo1 (106666977).
- sn-Glycerol 3-phosphate => 1-Acyl-sn-glycerol 3-phosphate. sn-Glycerol 3-phosphate + Acyl-CoA <=> 1-Acyl-sn-glycerol 3-phosphate + CoA (R00851, EC 2.3.1.15). Catalysed by glycerol-3-phosphate O-acyltransferase 1/2: mino (106668685); glycerol-3-phosphate O-acyltransferase 3/4: Gpat4 (106661865).
- Phosphatidylcholine => Phosphatidylserine. Phosphatidylcholine + L-Serine <=> Phosphatidylserine + Choline (R07377). Catalysed by phosphatidylserine synthase 1: l(3)77CDf (106672791).
- 2-Acyl-sn-glycero-3-phosphocholine => sn-Glycero-3-phosphocholine. 2-Acyl-sn-glycero-3-phosphocholine + H2O <=> sn-Glycero-3-phosphocholine + Fatty acid (R02747, EC 3.1.1.5). Catalysed by lysophospholipase II: Apt1 (106663204); phospholipase B1, membrane-associated: 106674241; lysophospholipid hydrolase: sws.
- Phosphatidylethanolamine => Phosphatidate. Phosphatidylethanolamine + H2O <=> Ethanolamine + Phosphatidate (R02051, EC 3.1.4.4). Catalysed by phospholipase D1/2: Pld; phospholipase D3/4: 106665258.
- Ethanolamine phosphate => Acetaldehyde. Ethanolamine phosphate + H2O <=> Acetaldehyde + Ammonia + Orthophosphate (R00748, EC 4.2.3.2). Catalysed by ethanolamine-phosphate phospho-lyase: 106664015.
- Phosphatidylethanolamine => 1-Acyl-sn-glycero-3-phosphoethanolamine. Phosphatidylethanolamine + H2O <=> 1-Acyl-sn-glycero-3-phosphoethanolamine + Fatty acid (R02053, EC 3.1.1.4). Catalysed by secretory phospholipase A2: 106668546, 106669461, GXIVsPLA2, 106664383; phospholipase B1, membrane-associated: 106674241.
- 1-Acyl-sn-glycero-3-phosphoethanolamine => sn-Glycero-3-phosphoethanolamine. 1-Acyl-sn-glycero-3-phosphoethanolamine + H2O <=> Fatty acid + sn-Glycero-3-phosphoethanolamine (R03416, EC 3.1.1.5). Catalysed by phospholipase B1, membrane-associated: 106674241; lysophospholipid hydrolase: sws.
- sn-Glycero-3-phosphoethanolamine => Ethanolamine + sn-Glycerol 3-phosphate. sn-Glycero-3-phosphoethanolamine + H2O <=> Ethanolamine + sn-Glycerol 3-phosphate (R01470, EC 3.1.4.2). Catalysed by glycerophosphocholine phosphodiesterase GPCPD1: 106672797.
- 1-Acyl-sn-glycero-3-phosphoethanolamine => Phosphatidylethanolamine. Phosphatidylethanolamine + CoA <=> 1-Acyl-sn-glycero-3-phosphoethanolamine + Acyl-CoA (R04480, EC 2.3.1.23). Catalysed by lysophospholipid acyltransferase 5: nes; lysophospholipid acyltransferase 1/2: oys.
- 2-Acyl-sn-glycero-3-phosphoethanolamine => sn-Glycero-3-phosphoethanolamine. 2-Acyl-sn-glycero-3-phosphoethanolamine + H2O <=> Fatty acid + sn-Glycero-3-phosphoethanolamine (R03417, EC 3.1.1.5). Catalysed by lysophospholipase II: Apt1; phospholipase B1, membrane-associated: 106674241; lysophospholipid hydrolase: sws.
- CDP-diacylglycerol => Phosphatidylglycerophosphate. CDP-diacylglycerol + sn-Glycerol 3-phosphate <=> CMP + Phosphatidylglycerophosphate (R01801, EC 2.7.8.5). Catalysed by CDP-diacylglycerol---glycerol-3-phosphate 3-phosphatidyltransferase: PGS1 (106665922).
- CDP-diacylglycerol + Phosphatidylglycerol => Cardiolipin. Phosphatidylglycerol + CDP-diacylglycerol <=> Cardiolipin + CMP (R02030, EC 2.7.8.41). Catalysed by cardiolipin synthase (CMP-forming): CLS (106662595).
- Monolysocardiolipin => Cardiolipin. Acyl-CoA + Monolysocardiolipin <=> CoA + Cardiolipin (R09037, EC 2.3.1.-). Catalysed by monolysocardiolipin acyltransferase: Taz (106663376); lysocardiolipin and lysophospholipid acyltransferase: 106666784.
- CDP-diacylglycerol => 1-Phosphatidyl-D-myo-inositol. CDP-diacylglycerol + myo-Inositol <=> CMP + 1-Phosphatidyl-D-myo-inositol (R01802, EC 2.7.8.11). Catalysed by CDP-diacylglycerol--inositol 3-phosphatidyltransferase: Pis (106668384).
- 1-Acylglycerophosphoinositol => 1-Phosphatidyl-D-myo-inositol. Acyl-CoA + 1-Acylglycerophosphoinositol <=> CoA + 1-Phosphatidyl-D-myo-inositol (R09034, EC 2.3.1.-). Catalysed by lysocardiolipin and lysophospholipid acyltransferase: 106666784; lysophospholipid acyltransferase 7: frj (106664559); lysophosphatidic acid acyltransferase / lysophosphatidylinositol acyltransferase: 106662839.
- 1-Acyl-sn-glycero-3-phosphoserine => Phosphatidylserine. Acyl-CoA + 1-Acyl-sn-glycero-3-phosphoserine <=> CoA + Phosphatidylserine (R09035, EC 2.3.1.-). Catalysed by lysophospholipid acyltransferase 5: nes; lysophospholipid acyltransferase 1/2: oys.
- 1-Acyl-sn-glycero-3-phosphoglycerol => Phosphatidylglycerol. Acyl-CoA + 1-Acyl-sn-glycero-3-phosphoglycerol <=> CoA + Phosphatidylglycerol (R09036, EC 2.3.1.-). Catalysed by lysophosphatidylcholine acyltransferase / lyso-PAF acetyltransferase: LPCAT; lysocardiolipin and lysophospholipid acyltransferase: 106666784; lysophosphatidylglycerol acyltransferase 1: 106662850.

Modules complete in this genome
- Phosphatidylcholine (PC) biosynthesis, choline => PC (M00090)
- Phosphatidylethanolamine (PE) biosynthesis, ethanolamine => PE (M00092)
